# Integrated stress response (ISR) signaling pathway - Metamycoplasma orale
KEGG pathway mob04156
Organism: Metamycoplasma orale (Prokaryotes > Bacteria > Mycoplasmatota > Metamycoplasma)
Genes are placed on KEGG's reference pathway by orthology. The organism may not use every step.
Only part of this genome's gene assignments is listed here.
Class: Cellular Processes > Cell growth and death

## Genes
* dnaK (NCTC10112_00337): molecular chaperone DnaK [K04043]
